1,4-dihydroxy-2-naphthoate biosynthesis in Auraticoccus cholistanensis

Class: Quinol/quinone metabolism. Proteins placed by automatic annotation (unreviewed entries).

Sub-pathway: 1,4-dihydroxy-2-naphthoate from chorismate
Step 2 of 7: 2-succinyl-5-enolpyruvyl-6-hydroxy-3-cyclohexene-1-carboxylic-acid synthase (EC 2.2.1.9). Genes: menD (GC722_05660, A0A6A9UUU7)
  isochorismate + 2-oxoglutarate + H(+) = 5-enolpyruvoyl-6-hydroxy-2-succinyl-cyclohex-3-ene-1-carboxylate + CO2 [RHEA:25593]
Step 4 of 7: o-succinylbenzoate synthase (EC 4.2.1.113). Genes: menC (GC722_05655, A0A6A9UVB8)
  (1R,6R)-6-hydroxy-2-succinyl-cyclohexa-2,4-diene-1-carboxylate = 2-succinylbenzoate + H2O [RHEA:10196]
Step 6 of 7: 1,4-dihydroxy-2-naphthoyl-CoA synthase (EC 4.1.3.36). Genes: menB (GC722_02275, A0A6A9UQ59)
  2-succinylbenzoyl-CoA + H(+) = 1,4-dihydroxy-2-naphthoyl-CoA + H2O [RHEA:26562]

Not placed at a step:
Other members. Genes: menC (GC722_16230, A0A6A9V1T3)
